Trehalose biosynthesis in Acetobacter orleanensis

Class: Glycan biosynthesis. Proteins placed by automatic annotation (unreviewed entries).

Member: trehalose-phosphatase (EC 3.1.3.12). Genes: otsB (AOR01nite_19630, A0A4Y3TMA1)
  alpha,alpha-trehalose 6-phosphate + H2O = alpha,alpha-trehalose + phosphate [RHEA:23420]
